Organism: Mytilus coruscus. Proteins placed by automatic annotation (unreviewed entries).

Sub-pathway: succinyl-CoA from propanoyl-CoA
Step 1 of 3: propionyl-CoA carboxylase (EC 6.4.1.3). Genes: MCOR_24760 (A0A6J8C3G0)
  propanoyl-CoA + hydrogencarbonate + ATP = (S)-methylmalonyl-CoA + ADP + phosphate + H(+) [RHEA:23720]
  butanoyl-CoA + hydrogencarbonate + ATP = (2S)-ethylmalonyl-CoA + ADP + phosphate + H(+) [RHEA:59520]

Pathway: propanoyl-CoA degradation (metabolic intermediate metabolism) in Mytilus coruscus.
